A KEGG organism pathway
Organism: Riemerella columbina (Prokaryotes > Bacteria > Bacteroidota > Riemerella)
Projected from a reference pathway through KEGG orthologs, so not all of it need apply to this organism.

Reaction sequence 1 (genes listed for only part of it)
1. Propanoyl-CoA => (S)-Methylmalonyl-CoA. Reaction R01859. No gene is listed for this step.
2. (S)-Methylmalonyl-CoA <=> (R)-Methylmalonyl-CoA. (R)-Methylmalonyl-CoA <=> (S)-Methylmalonyl-CoA (R02765, EC 5.1.99.1). Catalysed by methylmalonyl-CoA/ethylmalonyl-CoA epimerase: mce (NYR17_03875).
3. (R)-Methylmalonyl-CoA <=> Succinyl-CoA (R00833, EC 5.4.99.2). Catalysed by methylmalonyl-CoA mutase: NYR17_06485, scpA (NYR17_08040).

Further reactions
Propanoyl-CoA <=> Propionyladenylate. Propionyladenylate + CoA <=> AMP + Propanoyl-CoA (R00926, EC 6.2.1.1). Catalysed by acetyl-CoA synthetase: acs (NYR17_03455).
Propionyladenylate <=> Propanoate. ATP + Propanoate <=> Diphosphate + Propionyladenylate (R01354, EC 6.2.1.1). Catalysed by acetyl-CoA synthetase: acs.
Enzyme N6-(dihydrolipoyl)lysine => Enzyme N6-(lipoyl)lysine. Enzyme N6-(dihydrolipoyl)lysine + NAD+ <=> Enzyme N6-(lipoyl)lysine + NADH + H+ (R07618, EC 1.8.1.4). Catalysed by dihydrolipoyl dehydrogenase: lpdA (NYR17_05065), lpdA (NYR17_05190).
Acetyl-CoA => Malonyl-CoA. ATP + Acetyl-CoA + HCO3- <=> ADP + Orthophosphate + Malonyl-CoA (R00742, EC 6.4.1.2). Catalysed by acetyl-CoA carboxylase, biotin carboxylase subunit: accC (NYR17_02375); acetyl-CoA carboxylase carboxyl transferase subunit alpha: NYR17_02330; acetyl-CoA carboxylase carboxyl transferase subunit beta: accD (NYR17_00960); acetyl-CoA carboxylase biotin carboxyl carrier protein: accB (NYR17_02380).
Succinate <=> Succinyl-CoA. ATP + Succinate + CoA <=> ADP + Orthophosphate + Succinyl-CoA (R00405, EC 6.2.1.5). Catalysed by succinyl-CoA synthetase alpha subunit: sucD (NYR17_06790); succinyl-CoA synthetase beta subunit: sucC (NYR17_04360).
Methylglyoxal => Hydroxyacetone. Methylglyoxal + NADPH + H+ <=> Hydroxyacetone + NADP+ (R02528, EC 1.1.1.-). Catalysed by NADP-dependent alcohol dehydrogenase: NYR17_05280.

The pathway described above: Propanoate metabolism - Riemerella columbina
KEGG pathway rcl00640
Class: Metabolism > Carbohydrate metabolism
